Predicted complex EIF4E2-EIF4ENIF1-GIGYF1-GIGYF2 and others
Organism: Homo sapiens
Complex Portal accession: CPX-14314

Components:
- EIF4E2 (Eukaryotic translation initiation factor 4E type 2, UniProt O60573)
- GIGYF1 (GRB10-interacting GYF protein 1, UniProt O75420)
- TARS1 (Threonine--tRNA ligase 1, cytoplasmic, UniProt P26639)
- GIGYF2 (GRB10-interacting GYF protein 2, UniProt Q6Y7W6)
- EIF4ENIF1 (Eukaryotic translation initiation factor 4E transporter, UniProt Q9NRA8)

hu.MAP: huMAP3_09382.1
Evidence: machine learning method evidence used in automatic assertion (ECO:0008004)